Cytoskeleton organisation > nuclear dynamics > nuclear envelope to cytoskeleton bridging
Eucalyptus grandis, MapMan bin assignment (PLAZA 5.0)

Identifier: 20.4.1
Parent bin: Cytoskeleton organisation > nuclear dynamics
Child terms with annotated genes: Cytoskeleton organisation > nuclear dynamics > nuclear envelope to cytoskeleton bridging > actin cytoskeleton connecting factor (SINE) (2)

Cytoskeleton organisation > nuclear dynamics > nuclear envelope to cytoskeleton bridging > actin cytoskeleton connecting factor (SINE) (2):
LOC104442846 LOC104425263
